# Cell cycle organisation > organellar DNA replication > DNA gyrase complex

Organism: Malus domestica
Source: MapMan bin assignment (PLAZA 5.0)

Cell cycle organisation > organellar DNA replication > DNA gyrase complex > subunit A (2):
MD02G1265100, MD07G1054300

Cell cycle organisation > organellar DNA replication > DNA gyrase complex > subunit B (2):
MD14G1090600, MD12G1095800

Identifier: 13.5.3
Parent bin: Cell cycle organisation > organellar DNA replication
Child terms with annotated genes: Cell cycle organisation > organellar DNA replication > DNA gyrase complex > subunit A (2); Cell cycle organisation > organellar DNA replication > DNA gyrase complex > subunit B (2)
